Proline biosynthesis in Catalinimonas niigatensis NBRC 109829

Genome GCF_030506285.1 (Bacteroidota); 3 of 4 orthologous groups present.

- ProB, Glutamate 5-kinase (COG0263; EC 2.7.2.11): PZB72_RS25335 (WP_302251828.1, 357 aa)
- ProA, Gamma-glutamyl phosphate reductase (COG0014; EC 1.2.1.41): PZB72_RS25360 (WP_302251836.1, 419 aa)
- ProC, Pyrroline-5-carboxylate reductase (COG0345; EC 1.5.1.2): PZB72_RS28115 (WP_302252800.1, 270 aa)
Not found in this genome: OCDMu (COG2423)
